Bacterial chemotaxis - Agrobacterium larrymoorei
KEGG pathway alf02030
Organism: Agrobacterium larrymoorei (Prokaryotes > Bacteria > Alphaproteobacteria > Agrobacterium)
Genes are placed on KEGG's reference pathway by orthology. The organism may not use every step.
Class: Cellular Processes > Cell motility

Chemotaxis is the process by which cells sense chemical gradients in their environment and then move towards more favorable conditions. In chemotaxis, events at the receptors control autophosphorylation of the CheA histidine kinase, and the phosphohistidine is the substrate for the response regulator CheY, which catalyzes the transfer of the phosphoryl group to a conserved aspartate. The resulting CheY-P can interact with the switch mechanism in the motor. This interaction causes a change in behavior, such as in direction or speed of rotation of flagella.

## Interactions and regulation (reference wiring, genes placed by orthology)
* CFBP5473_13215 [cheA]/CFBP5473_17465 [cheA] activates CFBP5473_13200 [cheY]/CFBP5473_13220 [cheY]/CFBP5473_17460 [cheY] and CFBP5473_13205 [cheB] group (CFBP5473_13205 [cheB], CFBP5473_17505 [cheB], CFBP5473_14590 [cheB], CFBP5473_08130 [cheBR]) by phosphorylation.
* CFBP5473_13205 [cheB] group activates and inhibits CFBP5473_02860 [mcp] group (CFBP5473_02860 [mcp], CFBP5473_06870 [mcp], CFBP5473_14630 [mcp], CFBP5473_14730 [mcp], CFBP5473_14735 [mcp], CFBP5473_22690 [mcp], CFBP5473_10955 [mcp], CFBP5473_22870 [mcp], CFBP5473_11210 [mcp], CFBP5473_11645 [mcp], CFBP5473_03845 [mcp], CFBP5473_11985 [mcp], CFBP5473_12085 [mcp], CFBP5473_12195 [mcp], CFBP5473_04725 [mcp], CFBP5473_05115 [mcp], CFBP5473_05385 [mcp], CFBP5473_13155 [mcp], CFBP5473_13230 [mcp], CFBP5473_17475 [mcp], CFBP5473_17480 [mcp], CFBP5473_17485 [mcp], CFBP5473_17490 [mcp], CFBP5473_21425 [mcp], CFBP5473_05900 [mcp], CFBP5473_05915 [mcp], CFBP5473_17700 [mcp], CFBP5473_13995 [mcp], CFBP5473_21895 [mcp], CFBP5473_02320 [mcp], CFBP5473_02330 [mcp], CFBP5473_06480 [mcp], CFBP5473_10280 [mcp], CFBP5473_18315 [mcp]) by demethylation.
* CFBP5473_02860 [mcp] group activates the complex of CFBP5473_05660 [cheW] group (CFBP5473_05660 [cheW], CFBP5473_17470 [cheW], CFBP5473_17495 [cheW], CFBP5473_10960 [cheW], CFBP5473_02325 [cheW]) + CFBP5473_13215 [cheA]/CFBP5473_17465 [cheA].
* CFBP5473_13200 [cheY]/CFBP5473_13220 [cheY]/CFBP5473_17460 [cheY] acts indirectly on the complex of fliN/CFBP5473_02105 [fliN] + CFBP5473_13115 [fliM] + fliG.
* The complex of fliN/CFBP5473_02105 [fliN] + CFBP5473_13115 [fliM] + fliG acts indirectly on the complex of motA + CFBP5473_13060 [motB]/CFBP5473_03280 [motB].
* cheD activates CFBP5473_02860 [mcp] group.
* CFBP5473_13210 [cheR] group (CFBP5473_13210 [cheR], CFBP5473_17500 [cheR], CFBP5473_14595 [cheR], CFBP5473_08130 [cheBR]) activates and inhibits CFBP5473_02860 [mcp] group by methylation.
* CFBP5473_13225 [cheX] inhibits CFBP5473_13200 [cheY]/CFBP5473_13220 [cheY]/CFBP5473_17460 [cheY] by dephosphorylation.
* fliN/CFBP5473_02105 [fliN] inhibits CFBP5473_13200 [cheY]/CFBP5473_13220 [cheY]/CFBP5473_17460 [cheY] by dephosphorylation.
* D-Ribose activates CFBP5473_16370 [rbsB] group (CFBP5473_16370 [rbsB], CFBP5473_01315 [rbsB], CFBP5473_20855 [rbsB], CFBP5473_17535 [rbsB], CFBP5473_21780 [rbsB], CFBP5473_20075 [rbsB]).
* Dipeptide activates CFBP5473_17205 [dppA].

## Genes
* CFBP5473_02860: HAMP domain-containing protein [K03406]
* CFBP5473_06870: HAMP domain-containing protein [K03406]
* CFBP5473_14630: PAS domain S-box protein [K03406]
* CFBP5473_14730: PAS domain S-box protein [K03406]
* CFBP5473_14735: HAMP domain-containing protein [K03406]
* CFBP5473_22690: HAMP domain-containing protein [K03406]
* CFBP5473_10955: HAMP domain-containing protein [K03406]
* CFBP5473_22870: methyl-accepting chemotaxis protein [K03406]
* CFBP5473_11210: HAMP domain-containing protein [K03406]
* CFBP5473_11645: methyl-accepting chemotaxis protein [K03406]
* CFBP5473_03845: HAMP domain-containing protein [K03406]
* CFBP5473_11985: methyl-accepting chemotaxis protein [K03406]
* CFBP5473_12085: HAMP domain-containing protein [K03406]
* CFBP5473_12195: methyl-accepting chemotaxis protein [K03406]
* CFBP5473_04725: HAMP domain-containing protein [K03406]
* CFBP5473_05115: HAMP domain-containing protein [K03406]
* CFBP5473_05385: HAMP domain-containing protein [K03406]
* CFBP5473_13155: methyl-accepting chemotaxis protein [K03406]
* CFBP5473_13230: globin-coupled sensor protein [K03406]
* CFBP5473_17475: methyl-accepting chemotaxis protein [K03406]
* CFBP5473_17480: methyl-accepting chemotaxis protein [K03406]
* CFBP5473_17485: methyl-accepting chemotaxis protein [K03406]
* CFBP5473_17490: HAMP domain-containing protein [K03406]
* CFBP5473_21425: HAMP domain-containing protein [K03406]
* CFBP5473_05900: HAMP domain-containing protein [K03406]
* CFBP5473_05915: methyl-accepting chemotaxis protein [K03406]
* CFBP5473_17700: methyl-accepting chemotaxis protein [K03406]
* CFBP5473_13995: HAMP domain-containing protein [K03406]
* CFBP5473_21895: HAMP domain-containing protein [K03406]
* CFBP5473_02320: PAS domain S-box protein [K03406]
* CFBP5473_02330: PAS domain S-box protein [K03406]
* CFBP5473_06480: methyl-accepting chemotaxis protein [K03406]
* CFBP5473_10280: globin-coupled sensor protein [K03406]
* CFBP5473_18315: methyl-accepting chemotaxis protein [K03406]
* CFBP5473_16370: ABC transporter substrate-binding protein [K10439]
* CFBP5473_01315: LacI family transcriptional regulator [K10439]
* CFBP5473_20855: LacI family transcriptional regulator [K10439]
* CFBP5473_17535: ABC transporter substrate-binding protein [K10439]
* CFBP5473_21780: ABC transporter substrate-binding protein [K10439]
* CFBP5473_20075: sugar ABC transporter substrate-binding protein [K10439]
* CFBP5473_17205: ABC transporter substrate-binding protein [K12368]
* CFBP5473_13215: chemotaxis protein CheA [K03407; EC 2.7.13.3]
* CFBP5473_17465: chemotaxis protein CheA [K03407; EC 2.7.13.3]
* CFBP5473_05660: purine-binding chemotaxis protein CheW [K03408]
* CFBP5473_17470: chemotaxis protein CheW [K03408]
* CFBP5473_17495: chemotaxis protein CheW [K03408]
* CFBP5473_10960: purine-binding chemotaxis protein CheW [K03408]
* CFBP5473_02325: purine-binding chemotaxis protein CheW [K03408]
* CFBP5473_13200: response regulator [K03413]
* CFBP5473_13220: response regulator [K03413]
* CFBP5473_17460: response regulator [K03413]
* CFBP5473_13225: STAS domain-containing protein [K03409]
* CFBP5473_13205: chemotaxis response regulator protein-glutamate methylesterase [K03412; EC 3.1.1.61, 3.5.1.44]
* CFBP5473_17505: chemotaxis response regulator protein-glutamate methylesterase [K03412; EC 3.1.1.61, 3.5.1.44]
* CFBP5473_14590: chemotaxis protein CheB [K03412; EC 3.1.1.61, 3.5.1.44]
* CFBP5473_08130: chemotaxis protein [K13924; EC 2.1.1.80, 3.1.1.61]
* cheD (CFBP5473_13195): chemoreceptor glutamine deamidase CheD [K03411; EC 3.5.1.44]
* CFBP5473_13210: chemotaxis protein [K00575; EC 2.1.1.80]
* CFBP5473_17500: protein-glutamate O-methyltransferase CheR [K00575; EC 2.1.1.80]
* CFBP5473_14595: protein-glutamate O-methyltransferase CheR [K00575; EC 2.1.1.80]
* fliG (CFBP5473_13125): flagellar motor switch protein FliG [K02410]
* CFBP5473_13115: flagellar motor switch protein FliM [K02416]
* fliN (CFBP5473_13120): flagellar motor switch protein FliN [K02417]
* CFBP5473_02105: FliM/FliN family flagellar motor switch protein [K02417]
* motA (CFBP5473_13110): flagellar motor stator protein MotA [K02556]
* CFBP5473_13060: MotB family protein [K02557]
* CFBP5473_03280: peptidoglycan -binding protein [K02557]
